Carbohydrate-active enzymes of one genome, by CAZy family (locus or protein name [GenBank protein]).
Glycoside Hydrolases (GH) in 62 proteins; GlycosylTransferases (GT) in 42 proteins; Polysaccharide Lyases (PL) in 1 proteins; Carbohydrate Esterases (CE) in 5 proteins; Carbohydrate-Binding Modules (CBM) in 13 proteins

GH1 (8): JDZ43_16165 [QQD67271.1]; JDZ43_10740 [QQD70687.1]; JDZ43_06385 [QQD69910.1]; JDZ43_04315 [QQD69530.1]; JDZ43_07600 (AscB) [QQD70139.1]; JDZ43_05140 [QQD69685.1]; JDZ43_03815 (BglA) [QQD69440.1]; JDZ43_05225 [QQD69702.1]
GH2 (2): JDZ43_13475 [QQD66771.1]; JDZ43_12345 [QQD66561.1]
GH3 (3): JDZ43_14875 (NagZ) [QQD67027.1]; JDZ43_05705 [QQD69788.1]; JDZ43_07640 (BglX) [QQD70147.1]
GH4 (5): JDZ43_13895 [QQD66847.1]; JDZ43_11985 [QQD70908.1]; JDZ43_22360 [QQD68398.1]; JDZ43_00445 [QQD68815.1]; JDZ43_00075 [QQD68750.1]
GH5+CBM35 (1): JDZ43_05135 [QQD69684.1]
GH8 (2): JDZ43_01080 [QQD68932.1]; JDZ43_01120 (BcsZ) [QQD68940.1]
GH13 (3): JDZ43_08420 (AmyA) [QQD70283.1]; JDZ43_00845 [QQD68890.1]; JDZ43_21690 (TreC) [QQD68277.1]
GH18 (1): JDZ43_14065 [QQD66880.1]
GH23 (5): JDZ43_03465 (MltC) [QQD71001.1]; JDZ43_09050 (EmtA) [QQD70390.1]; JDZ43_20680 (SltY) [QQD68091.1]; JDZ43_22640 [QQD68450.1]; JDZ43_06100 (MltF) [QQD69857.1]
GH23+CBM50+CBM50 (1): JDZ43_19455 (MltD) [QQD67866.1]
GH28 (1): JDZ43_06365 [QQD69906.1]
GH31 (2): JDZ43_16140 [QQD67266.1]; JDZ43_00435 (YicI) [QQD68813.1]
GH32 (2): JDZ43_04255 [QQD71009.1]; JDZ43_17930 [QQD67584.1]
GH36 (1): JDZ43_23815 [QQD68653.1]
GH37 (2): JDZ43_09070 [QQD70394.1]; JDZ43_01180 [QQD68951.1]
GH42 (1): JDZ43_18340 [QQD67660.1]
GH43 (1): JDZ43_20030 [QQD67966.1]
GH43+CBM91 (2): JDZ43_21400 [QQD68221.1]; JDZ43_03345 [QQD69353.1]
GH53 (1): JDZ43_18345 [QQD67661.1]
GH77 (1): JDZ43_01610 (MalQ) [QQD69031.1]
GH78 (1): JDZ43_11110 [QQD70758.1]
GH102 (1): JDZ43_04680 (MltA) [QQD69597.1]
GH103 (1): JDZ43_05335 (MltB) [QQD69722.1]
GH105 (2): JDZ43_08585 [QQD70304.1]; JDZ43_06355 [QQD69905.1]
GH108 (1): JDZ43_14590 [QQD66973.1]
GH127 (1): JDZ43_00820 [QQD68885.1]
GH186 (2): JDZ43_15085 (MdoG) [QQD67064.1]; JDZ43_10825 [QQD70703.1]
GHnc (3): JDZ43_13580 [QQD66790.1]; JDZ43_00850 [QQD68891.1]; JDZ43_14920 (YceG) [QQD67035.1]
GT1 (1): JDZ43_24755 (IroB) [QQD71382.1]
GT2 (9): JDZ43_15080 (MdoH) [QQD67063.1]; JDZ43_13445 [QQD66765.1]; JDZ43_00705 [QQD68865.1]; JDZ43_22315 (PgaC) [QQD68389.1]; JDZ43_01060 (BcsA) [QQD68928.1]; JDZ43_00640 [QQD68852.1]; JDZ43_01110 (BcsA) [QQD68938.1]; JDZ43_01325 (ArnC) [QQD68979.1]; JDZ43_00630 [QQD68850.1]
GT4 (6): JDZ43_07985 [QQD70208.1]; JDZ43_00645 [QQD68853.1]; JDZ43_08010 [QQD70213.1]; JDZ43_08085 [QQD70227.1]; JDZ43_08080 [QQD70226.1]; JDZ43_00650 [QQD68854.1]
GT4+GT4 (1): JDZ43_08075 (WbdA) [QQD70225.1]
GT5 (1): JDZ43_01570 (GlgA) [QQD69023.1]
GT9 (5): JDZ43_14220 [QQD71125.1]; JDZ43_00680 (RfaC) [QQD68860.1]; JDZ43_00655 (RfaQ) [QQD68855.1]; JDZ43_00665 [QQD68857.1]; JDZ43_00685 (RfaF) [QQD68861.1]
GT19 (1): JDZ43_19610 (LpxB) [QQD67888.1]
GT26 (1): JDZ43_23360 (RffM) [QQD68572.1]
GT28 (1): JDZ43_20130 (MurG) [QQD67986.1]
GT30 (1): JDZ43_00635 (WaaA) [QQD68851.1]
GT35 (3): JDZ43_15420 [QQD67127.1]; JDZ43_01575 (GlgP) [QQD69024.1]; JDZ43_01605 (MalP) [QQD69030.1]
GT51 (4): JDZ43_06250 (PbpC) [QQD69885.1]; JDZ43_01705 (MrcA) [QQD69050.1]; JDZ43_02455 (MtgA) [QQD69191.1]; JDZ43_19765 (MrcB) [QQD67918.1]
GT56 (1): JDZ43_23370 [QQD68574.1]
GT73 (1): JDZ43_00675 [QQD68859.1]
GT83 (1): JDZ43_01340 (ArnT) [QQD68982.1]
GT119 (2): JDZ43_20135 (FtsW) [QQD67987.1]; JDZ43_17100 (MrdB) [QQD67428.1]
GT120 (1): JDZ43_23365 (WzyE) [QQD68573.1]
GT121 (2): JDZ43_00670 [QQD68858.1]; JDZ43_07980 [QQD70207.1]
PL22 (1): JDZ43_04225 [QQD69514.1]
CE4 (1): JDZ43_11605 (PuuE) [QQD70846.1]
CE4+GH153 (1): JDZ43_22310 (PgaB) [QQD68388.1]
CE8 (1): JDZ43_16475 [QQD67329.1]
CE9 (1): JDZ43_16940 (NagA) [QQD67405.1]
CE11 (1): JDZ43_20100 (LpxC) [QQD67980.1]
CBM34+GH13 (1): JDZ43_18790 (MalZ) [QQD67746.1]
CBM41+CBM48+GH13 (1): JDZ43_19780 (PulA) [QQD67920.1]
CBM48+GH13 (2): JDZ43_01555 (GlgB) [QQD69020.1]; JDZ43_01560 (GlgX) [QQD69021.1]
CBM50 (4): JDZ43_08675 (MepM) [QQD70321.1]; JDZ43_11885 (LysM) [QQD70894.1]; JDZ43_04990 (NlpD) [QQD69657.1]; JDZ43_03885 [QQD69453.1]

Name of this entry: Klebsiella quasipneumoniae KP2011790.